A KEGG organism pathway
Organism: Callithrix jacchus (white-tufted-ear marmoset) (Eukaryotes > Animals > Mammals > Primates)
The steps and any description are KEGG's general ones. This genome's genes are matched to them by orthology.

Interactions and regulation (reference wiring, genes placed by orthology):
* 3',5'-Cyclic AMP activates RAPGEF2 and PRKACG group (PRKACG, PRKACA, PRKACB, 100408115 [PKA], 100409206 [PKA], 118151333 [PKA]).
* RAPGEF2 activates HRAS group (HRAS, KRAS, NRAS, RRAS, RRAS2, MRAS, 108591807 [NRAS], 100386626 [RRAS2], 100400537 [RRAS2], 128931276 [RRAS2]).
* HRAS group activates BRAF, RAF1 and ARAF.
* HRAS group is linked to MAP3K1 (relation type not given).
* ARAF activates MAP2K1 and MAP2K2 by phosphorylation.
* MAP2K2 phosphorylates MAPK1/MAPK3.
* MAPK1/MAPK3 binds LAMTOR3.
* MAPK1/MAPK3 phosphorylates MAPT, STMN1 group (STMN1, 100404965 [STMN1], 100895085 [STMN1], 103793637 [STMN1]), PLA2G4F group (PLA2G4F, PLA2G4D, PLA2G4E, PLA2G4A, PLA2G4B), MKNK2/MKNK1, RPS6KA2 group (RPS6KA2, RPS6KA3, RPS6KA6, RPS6KA1), ELK1, ELK4 and the complex of MYC + MAX/103793292 [MAX].
* LAMTOR3 binds MAP2K1 and MAP2K2.
* MAP2K1 phosphorylates MAPK1/MAPK3.
* RPS6KA2 group phosphorylates ATF4.
* MKNK2/MKNK1 phosphorylates ATF4.
* RAF1 phosphorylates MAP2K1 and MAP2K2.
* BRAF phosphorylates MAP2K1 and MAP2K2.
* MAP3K1 phosphorylates IKBKB/IKBKG, MAP2K4, MAP2K1 and MAP2K2.
* IKBKB/IKBKG acts indirectly on NFKB1 group (NFKB1, NFKB2, RELA, RELB).
* MAP2K4 binds MAPK8IP3, CRKL/CRK, FLNA and ARRB1/ARRB2.
* MAP2K4 phosphorylates MAPK9/MAPK10/MAPK8.
* MAPK8IP3 binds MAP3K1.
* MAPK9/MAPK10/MAPK8 binds MAPK8IP3 and CRKL/CRK.
* MAPK9/MAPK10/MAPK8 phosphorylates JUN/FOS, JUND, ELK1 and TP53.
* MAPK9/MAPK10/MAPK8 inhibits NFATC1 and NFATC3 by phosphorylation.
* PRKACG group phosphorylates RAP1A/RAP1B/100411763 [RAP1B].
* RAP1A/RAP1B/100411763 [RAP1B] activates BRAF.
* Diacylglycerol activates PRKCA/PRKCB/PRKCG and PRKACG group.
* PRKCA/PRKCB/PRKCG phosphorylates HRAS group and RAF1.
* CACNA1A group (CACNA1A, CACNA1B, CACNA1C, CACNA1D, CACNA1E, CACNA1F, CACNA1G, CACNA1H, CACNA1I, CACNA1S, CACNA2D1, CACNA2D2, CACNA2D3, CACNA2D4, CACNB1, CACNB2, CACNB3, CACNB4, CACNG1, CACNG2, CACNG3, CACNG4, CACNG5, CACNG6, CACNG7, CACNG8) is linked to RASGRF1/RASGRF2 and RASGRP1 group (RASGRP1, RASGRP2, RASGRP3, RASGRP4) via Calcium cation.
* RASGRP1 group activates HRAS group.
* RASGRF1/RASGRF2 activates HRAS group.
* EGF group (EGF, TGFA, EREG, AREG, FGF1, FGF2, FGF20, FGF5, FGF10, FGF16, FGF6, FGF9, FGF17, FGF18, FGF7, FGF4, FGF3, FGF22, FGF19, FGF21, FGF23, NGF, BDNF, NTF3, NTF4, INS, IGF1, IGF2, PDGFA, PDGFB, PDGFC, PDGFD, CSF1, KITLG, FLT3LG, VEGFA, VEGFB, PGF, VEGFC, VEGFD, HGF, ANGPT1, ANGPT2, ANGPT4, EFNA5, EFNA3, EFNA4, EFNA1, EFNA2, GDNF, NRTN, ARTN, PSPN, LOC100398595, 103790554 [KITLG]) activates EGFR group (EGFR, ERBB2, ERBB3, ERBB4, FGFR1, FGFR2, FGFR3, FGFR4, NGFR, NTRK1, NTRK2, INSR, IGF1R, PDGFRA, PDGFRB, CSF1R, KIT, FLT3, FLT1, FLT4, KDR, MET, TEK, EPHA2, RET).
* GNA12/GNG12/GNG14 activates RASA2.
* RASA2 inhibits HRAS group.
* SOS2/SOS1 binds GRB2.
* SOS2/SOS1 activates HRAS group.
* GRB2 binds EGFR group.
* NF1 inhibits HRAS group.
* RASA1 inhibits HRAS group.
* PTPRR group (PTPRR, PTPN5, PTPN7, DUSP3) inhibits MAPK1/MAPK3 by dephosphorylation.
* DUSP1 group (DUSP1, DUSP7, DUSP16, DUSP8, DUSP4, DUSP2, DUSP5, DUSP6, DUSP9, DUSP10) inhibits MAPK1/MAPK3 by dephosphorylation.
* HSPA8 group (HSPA8, HSPA1L, HSPA1B, HSPA6, 100406069 [HSPA1_6_8]) inhibits MAPK9/MAPK10/MAPK8.
* PPP3CA group (PPP3CA, PPP3CC, PPP3CB, PPP3R1, PPP3R2) dephosphorylates NFATC1 and NFATC3.
* The complex of SRF + ELK4 + ELK1 induces expression of FOS.
* SRF binds ELK1 and ELK4.
* RAC1 group (RAC1, CDC42, RAC2, RAC3, 100895294 [RAC1]) activates MAP3K1 and PAK1/PAK2.
* PAK1/PAK2 phosphorylates MAP3K2/MAP3K3.
* MAP4K4 phosphorylates MAP3K1.
* MAP4K3 phosphorylates MAP3K1.
* MAP3K9/MAP3K10/MAP3K21 phosphorylates MAP2K7.
* MAP2K7 binds MAPK8IP3.
* MAP2K7 phosphorylates MAPK9/MAPK10/MAPK8.
* MAP3K8 phosphorylates MAP3K14, IKBKB/IKBKG, MAP2K1 and MAP2K2.
* MAP3K14 acts indirectly on NFKB1 group.
* MAP3K14 phosphorylates IKBKB/IKBKG.
* PPM1A inhibits MAP2K3, MAP2K6, MAP2K7 and MAP2K4 by dephosphorylation.
* MAP2K6 phosphorylates MAPK11 group (MAPK11, MAPK12, MAPK14, MAPK13).
* MAPK11 group phosphorylates ATF2, ELK1, TP53, ELK4, DDIT3/103794361 [DDIT3], MAX/103793292 [MAX], MEF2C, MAPKAPK5, MAPKAPK2/MAPKAPK3, RPS6KA5/RPS6KA4 and CDC25B.
* RPS6KA5/RPS6KA4 phosphorylates ATF4.
* MAPKAPK2/MAPKAPK3 phosphorylates HSPB1 and ATF4.
* MAPKAPK5 phosphorylates HSPB1.
* MAP2K3 phosphorylates MAPK11 group.
* MAPK8IP1/MAPK8IP2 binds MAPK9/MAPK10/MAPK8, MAP2K7, MAP3K11 and MAP4K1.
* MAP4K1 phosphorylates MAP3K11.
* MAP3K11 binds MAPK8IP3.
* MAP3K11 phosphorylates MAP2K7.
* DUSP7 group (DUSP7, DUSP16, DUSP8, DUSP4, DUSP2, DUSP5, DUSP9, DUSP10) inhibits MAPK9/MAPK10/MAPK8 and MAPK11 group by dephosphorylation.
* MECOM inhibits MAPK9/MAPK10/MAPK8.
* TNF activates TNFRSF1A.
* TNFRSF1A is linked to TRADD (relation type not given).
* TRADD activates TRAF2.
* TRADD indirectly activates CASP3.
* CASP3 activates STK4/STK3, PAK1/PAK2 and MAP3K1.
* TRAF2 activates MAP4K2, MAP3K5, MAP3K1 and TAB1.
* TAB1 activates MAP3K7.
* MAP3K7 phosphorylates MAP3K14, IKBKB/IKBKG, MAP2K3, MAP2K6 and NLK.
* MAP3K5 phosphorylates MAP2K3 and MAP2K6.
* IL1A/IL1B activates IL1R1/IL1RAP.
* IL1R1/IL1RAP activates MYD88.
* MYD88 activates IRAK1/IRAK4.
* IRAK1/IRAK4 indirectly activates TRAF6.
* TRAF6 binds TAB1.
* FASLG activates FAS.
* FAS activates DAXX.
* DAXX activates MAP3K5.
* TGFB1/TGFB2/TGFB3 activates TGFBR2/TGFBR1.
* TGFBR2/TGFBR1 activates DAXX.
* Lipopolysaccharide activates CD14.
* CD14 acts indirectly on TAB1.
* MAP3K12/MAP3K13 phosphorylates MAP2K7.
* MAP3K20 phosphorylates MAP2K7.
* MAP3K6 phosphorylates MAP2K3 and MAP2K6.
* AKT2/AKT3/AKT1 inhibits MAP3K5 and MAP2K4 by phosphorylation.
* PTPRR group inhibits MAPK9/MAPK10/MAPK8 and MAPK11 group by dephosphorylation.
* GADD45A/GADD45G/GADD45B activates MAP3K4.
* MAP3K4 activates MAP2K3 and MAP2K6 by phosphorylation.
* TAB2 binds TRAF6.
* TAB2 activates MAP3K7.
* ECSIT binds TRAF6.
* TAOK2/TAOK1/TAOK3 activates MAP2K3 and MAP2K6 by phosphorylation.
* PPM1B inhibits MAP3K7 by dephosphorylation.
* PPP5C inhibits MAP3K5 by dephosphorylation.
* MAP2K5 phosphorylates MAPK7.
* MAPK7 phosphorylates NR4A1.

Genes:
* MAP3K8 (100385107): mitogen-activated protein kinase kinase kinase 8 isoform X2 [K04415; EC 2.7.11.25]
* MAP3K9 (100385131): mitogen-activated protein kinase kinase kinase 9 [K04417; EC 2.7.11.25]
* FLNA (100385221): filamin-A isoform X1 [K04437]
* DDIT3 (100385367): DNA damage-inducible transcript 3 protein isoform X3 [K04452]
* ARRB1 (100385378): beta-arrestin-1 isoform X1 [K04439]
* CACNA2D1 (100385605): voltage-dependent calcium channel subunit alpha-2/delta-1 isoform X2 [K04858]
* MAPK8IP3 (100385627): C-Jun-amino-terminal kinase-interacting protein 3 isoform X1 [K04436]
* FGF20 (100385862): fibroblast growth factor 20 [K04358]
* HGF (100385966): hepatocyte growth factor isoform X2 [K05460]
* CACNA1F (100386041): voltage-dependent L-type calcium channel subunit alpha-1F isoform X1 [K04853]
* CSF1 (100386071): macrophage colony-stimulating factor 1 [K05453]
* MAP2K4 (100386168): dual specificity mitogen-activated protein kinase kinase 4 isoform X2 [K04430; EC 2.7.12.2]
* PPP3CA (100386369): protein phosphatase 3 catalytic subunit alpha isoform X1 [K04348; EC 3.1.3.16]
* PPP3CC (100386452): serine/threonine-protein phosphatase 2B catalytic subunit gamma isoform isoform X5 [K04348; EC 3.1.3.16]
* PGF (100386568): placenta growth factor isoform X1 [K16859]
* 100386626: Ras-related protein R-Ras2 [K07830]
* FGF5 (100386978): fibroblast growth factor 5 isoform X1 [K04358]
* PPP3CB (100387059): serine/threonine-protein phosphatase 2B catalytic subunit beta isoform isoform X4 [K04348; EC 3.1.3.16]
* SRF (100387090): serum response factor isoform X1 [K04378]
* ARRB2 (100387113): beta-arrestin-2 [K04439]
* DUSP7 (100387312): dual specificity protein phosphatase 7 [K04459; EC 3.1.3.16, 3.1.3.48]
* CACNB1 (100387356): voltage-dependent L-type calcium channel subunit beta-1 isoform X4 [K04862]
* MAP2K1 (100387394): dual specificity mitogen-activated protein kinase kinase 1 isoform X1 [K04368; EC 2.7.12.2]
* CASP3 (100387570): caspase-3 isoform X2 [K02187; EC 3.4.22.56]
* MAPK9 (100387686): mitogen-activated protein kinase 9 isoform X1 [K04440; EC 2.7.11.24]
* STK3 (100387692): serine/threonine-protein kinase 3 isoform X1 [K04412]
* FGF10 (100387695): fibroblast growth factor 10 [K04358]
* MAP3K11 (100387775): mitogen-activated protein kinase kinase kinase 11 isoform X1 [K04419; EC 2.7.11.25]
* GNA12 (100387912): guanine nucleotide-binding protein subunit alpha-12 [K04346]
* AREG (100387931): amphiregulin [K09782]
* ARAF (100387961): serine/threonine-protein kinase A-Raf isoform X1 [K08845; EC 2.7.11.1]
* AKT2 (100388080): RAC-beta serine/threonine-protein kinase isoform X1 [K04456; EC 2.7.11.1]
* PPP3R1 (100388148): calcineurin subunit B type 1 [K06268]
* EFNA5 (100388282): ephrin-A5 isoform X1 [K05462]
* FLT4 (100388404): LOW QUALITY PROTEIN: vascular endothelial growth factor receptor 3 [K05097; EC 2.7.10.1]
* RELA (100388493): transcription factor p65 isoform X1 [K04735]
* LAMTOR3 (100388524): ragulator complex protein LAMTOR3 [K04370]
* FGF16 (100388550): fibroblast growth factor 16 [K04358]
* DUSP16 (100388584): dual specificity protein phosphatase 16 [K04459; EC 3.1.3.16, 3.1.3.48]
* PDGFB (100388628): platelet-derived growth factor subunit B isoform X1 [K17386]
* EGF (100388651): pro-epidermal growth factor isoform X1 [K04357]
* RAPGEF2 (100388886): rap guanine nucleotide exchange factor 2 isoform X19 [K08018]
* NTRK2 (100388984): BDNF/NT-3 growth factors receptor isoform X1 [K04360; EC 2.7.10.1]
* MAX (100389089): protein max isoform X1 [K04453]
* MAP3K1 (100389500): mitogen-activated protein kinase kinase kinase 1 [K04416; EC 2.7.11.25]
* TGFBR1 (100389596): TGF-beta receptor type-1 isoform X2 [K04674; EC 2.7.11.30]
* VEGFA (100389629): vascular endothelial growth factor A isoform X1 [K05448]
* MAP4K4 (100389716): mitogen-activated protein kinase kinase kinase kinase 4 isoform X24 [K04407; EC 2.7.11.1]
* HSPA8 (100389824): heat shock cognate 71 kDa protein isoform X1 [K03283]
* PDGFRB (100389852): platelet-derived growth factor receptor beta [K05089; EC 2.7.10.1]
* FGF21 (100389889): fibroblast growth factor 21 [K22429]
* FOS (100390054): protein c-Fos [K04379]
* CACNG2 (100390087): LOW QUALITY PROTEIN: voltage-dependent calcium channel gamma-2 subunit [K04867]
* MAPK10 (100390109): mitogen-activated protein kinase 10 isoform X7 [K04440; EC 2.7.11.24]
* CACNA1S (100390112): voltage-dependent L-type calcium channel subunit alpha-1S isoform X1 [K04857]
* FGFR1 (100390192): fibroblast growth factor receptor 1 isoform X5 [K04362; EC 2.7.10.1]
* CRKL (100390206): crk-like protein [K04438]
* IKBKG (100390258): NF-kappa-B essential modulator isoform X1 [K07210]
* MRAS (100390332): ras-related protein M-Ras isoform X2 [K07831]
* CACNA1B (100390442): voltage-dependent N-type calcium channel subunit alpha-1B isoform X1 [K04849]
* FGF6 (100390531): fibroblast growth factor 6 [K04358]
* TGFB2 (100390586): transforming growth factor beta-2 proprotein isoform X2 [K13376]
* CACNA1A (100390599): voltage-dependent P/Q-type calcium channel subunit alpha-1A isoform X1 [K04344]
* RASGRP1 (100390905): RAS guanyl-releasing protein 1 isoform X1 [K04350]
* ERBB2 (100391332): receptor tyrosine-protein kinase erbB-2 isoform X1 [K05083; EC 2.7.10.1]
* PLA2G4F (100391709): LOW QUALITY PROTEIN: cytosolic phospholipase A2 zeta [K16342; EC 3.1.1.4]
* ECSIT (100391798): evolutionarily conserved signaling intermediate in Toll pathway, mitochondrial isoform X1 [K04405]
* PRKCA (100391814): protein kinase C alpha type [K02677; EC 2.7.11.13]
* NGF (100391837): beta-nerve growth factor isoform X2 [K02582]
* FGF1 (100392014): fibroblast growth factor 1 isoform X1 [K18496]
* NTF4 (100392049): neurotrophin-4 [K12457]
* PRKACG (100392123): LOW QUALITY PROTEIN: cAMP-dependent protein kinase catalytic subunit gamma [K04345; EC 2.7.11.11]
* ATF4 (100392193): cyclic AMP-dependent transcription factor ATF-4 [K04374]
* NGFR (100392306): tumor necrosis factor receptor superfamily member 16 isoform X2 [K02583]
* TGFB3 (100392463): transforming growth factor beta-3 proprotein isoform X1 [K13377]
* NF1 (100392547): neurofibromin isoform X10 [K08052]
* IL1RAP (100392625): interleukin-1 receptor accessory protein isoform X1 [K04723]
* FGF23 (100392707): fibroblast growth factor 23 [K22428]
* MAPK8 (100392721): mitogen-activated protein kinase 8 isoform X1 [K04440; EC 2.7.11.24]
* FGF9 (100392792): fibroblast growth factor 9 [K04358]
* NR4A1 (100392818): nuclear receptor subfamily 4 group A member 1 isoform X2 [K04465]
* PAK1 (100392970): serine/threonine-protein kinase PAK 1 [K04409; EC 2.7.11.1]
* PPP3R2 (100392986): calcineurin subunit B type 2 [K06268]
* PDGFC (100393010): platelet-derived growth factor C isoform X1 [K05450]
* CACNB4 (100393056): voltage-dependent L-type calcium channel subunit beta-4 isoform X1 [K04865]
* INS (100393089): insulin [K04526]
* IKBKB (100393096): inhibitor of nuclear factor kappa-B kinase subunit beta isoform X2 [K07209; EC 2.7.11.10]
* RPS6KA2 (100393148): ribosomal protein S6 kinase alpha-2 isoform X1 [K04373; EC 2.7.11.1]
* RAP1A (100393183): ras-related protein Rap-1A [K04353]
* MAPKAPK2 (100393258): MAP kinase-activated protein kinase 2 [K04443; EC 2.7.11.1]
* FGFR2 (100393573): fibroblast growth factor receptor 2 isoform X3 [K05093; EC 2.7.10.1]
* DUSP1 (100393730): dual specificity protein phosphatase 1 [K21278; EC 3.1.3.16, 3.1.3.48]
* HSPA1L (100393753): heat shock 70 kDa protein 1-like [K03283]
* ELK1 (100393766): ETS domain-containing protein Elk-1 [K04375]
* IGF2 (100393815): insulin-like growth factor II isoform X2 [K13769]
* IL1R1 (100393945): interleukin-1 receptor type 1 isoform X1 [K04386]
* MAP2K2 (100393991): dual specificity mitogen-activated protein kinase kinase 2 [K04369; EC 2.7.12.2]
* GADD45A (100394399): growth arrest and DNA damage-inducible protein GADD45 alpha isoform X1 [K04402]
* EFNA3 (100394813): ephrin-A3 isoform X1 [K05462]
* GNG12 (100394978): guanine nucleotide-binding protein G(I)/G(S)/G(O) subunit gamma-12 [K04347]
* IGF1 (100394985): insulin-like growth factor I isoform X2 [K05459]
* CDC25B (100395201): M-phase inducer phosphatase 2 isoform X1 [K05866; EC 3.1.3.48]
* MAP2K5 (100395249): dual specificity mitogen-activated protein kinase kinase 5 isoform X7 [K04463; EC 2.7.12.2]
* VEGFC (100395294): vascular endothelial growth factor C isoform X1 [K05449]
* TRAF6 (100395364): TNF receptor-associated factor 6 isoform X2 [K03175; EC 2.3.2.27]
* EFNA4 (100395416): ephrin-A4 isoform X2 [K05462]
* RAC2 (100395636): ras-related C3 botulinum toxin substrate 2 [K07860]
* GRB2 (100395682): growth factor receptor-bound protein 2 [K04364]
* MAP3K13 (100395753): mitogen-activated protein kinase kinase kinase 13 isoform X1 [K04422; EC 2.7.11.25]
* EFNA1 (100395773): ephrin-A1 [K05462]
* MAP3K10 (100395802): mitogen-activated protein kinase kinase kinase 10 [K04418; EC 2.7.11.25]
* NFKB2 (100395882): nuclear factor NF-kappa-B p100 subunit isoform X1 [K04469]
* NTF3 (100395962): neurotrophin-3 isoform X2 [K04356]
* EFNA2 (100396146): ephrin-A2 [K05462]
* MAPK11 (100396611): mitogen-activated protein kinase 11 [K04441; EC 2.7.11.24]
* GNG14 (100396640): LOW QUALITY PROTEIN: putative guanine nucleotide-binding protein G(I)/G(S)/G(O) subunit gamma-14 [K04347]
* TAOK2 (100396700): serine/threonine-protein kinase TAO2 isoform X1 [K04429; EC 2.7.11.1]
* MAP3K21 (100396743): mitogen-activated protein kinase kinase kinase 21 isoform X1 [K17534; EC 2.7.11.25]
* MAPK12 (100396967): mitogen-activated protein kinase 12 [K04441; EC 2.7.11.24]
* MAP2K6 (100397389): dual specificity mitogen-activated protein kinase kinase 6 isoform X3 [K04433; EC 2.7.12.2]
* TNFRSF1A (100397418): tumor necrosis factor receptor superfamily member 1A isoform X1 [K03158]
* TNF (100397484): tumor necrosis factor [K03156]
* ANGPT4 (100397495): angiopoietin-4 [K05467]
* FAS (100397803): tumor necrosis factor receptor superfamily member 6 precursor [K04390]
* CACNA1D (100397940): voltage-dependent L-type calcium channel subunit alpha-1D isoform X11 [K04851]
* PDGFD (100398033): platelet-derived growth factor D isoform X1 [K05450]
* MAP2K3 (100398593): dual specificity mitogen-activated protein kinase kinase 3 isoform X2 [K04432; EC 2.7.12.2]
* LOC100398595 (100398595): fibroblast growth factor 6-like [K04358]
* CACNG7 (100398831): voltage-dependent calcium channel gamma-7 subunit isoform X2 [K04872]
* TAB1 (100398947): TGF-beta-activated kinase 1 and MAP3K7-binding protein 1 [K04403]
* PTPRR (100398974): receptor-type tyrosine-protein phosphatase R isoform X1 [K04458; EC 3.1.3.48]
* AKT3 (100399039): RAC-gamma serine/threonine-protein kinase isoform X6 [K04456; EC 2.7.11.1]
* CACNG8 (100399193): voltage-dependent calcium channel gamma-8 subunit [K04873]
* DUSP8 (100399230): dual specificity protein phosphatase 8 [K04459; EC 3.1.3.16, 3.1.3.48]
* EREG (100399761): proepiregulin isoform X2 [K09784]
* TAOK1 (100399784): serine/threonine-protein kinase TAO1 [K04429; EC 2.7.11.1]
* CRK (100399916): adapter molecule crk isoform X1 [K04438]
* MAPK7 (100400023): mitogen-activated protein kinase 7 [K04464; EC 2.7.11.24]
* VEGFB (100400081): vascular endothelial growth factor B isoform X1 [K16858]
* JUN (100400411): transcription factor Jun [K04448]
* CACNA2D3 (100400467): voltage-dependent calcium channel subunit alpha-2/delta-3 isoform X9 [K04860]
* 100400537: Ras-related protein R-Ras2 [K07830]
* MAPK1 (100400700): mitogen-activated protein kinase 1 [K04371; EC 2.7.11.24]
* PRKACA (100400737): LOW QUALITY PROTEIN: cAMP-dependent protein kinase catalytic subunit alpha [K04345; EC 2.7.11.11]
* RAC3 (100400756): ras-related C3 botulinum toxin substrate 3 isoform X1 [K07861]
* PLA2G4D (100400789): cytosolic phospholipase A2 delta [K16342; EC 3.1.1.4]
* MAP3K14 (100401112): mitogen-activated protein kinase kinase kinase 14 isoform X1 [K04466; EC 2.7.11.25]
* PLA2G4E (100401154): cytosolic phospholipase A2 epsilon [K16342; EC 3.1.1.4]
* DAXX (100401218): death domain-associated protein 6 [K02308]
* RRAS2 (100401286): ras-related protein R-Ras2 isoform X2 [K07830]
* TRADD (100401347): tumor necrosis factor receptor type 1-associated DEATH domain protein isoform X3 [K03171]
* MAP3K20 (100401384): mitogen-activated protein kinase kinase kinase 20 isoform X1 [K04424; EC 2.7.11.25]
* CACNA1I (100401632): voltage-dependent T-type calcium channel subunit alpha-1I isoform X1 [K04856]
* STMN1 (100401759): stathmin isoform X2 [K04381]
* FGF17 (100401797): fibroblast growth factor 17 isoform X1 [K04358]
* PPM1B (100401809): protein phosphatase 1B isoform X1 [K04461; EC 3.1.3.16]
* TGFB1 (100401979): transforming growth factor beta-1 proprotein isoform X2 [K13375]
* RASGRF2 (100402073): ras-specific guanine nucleotide-releasing factor 2 isoform X1 [K12326]
* PLA2G4A (100402439): cytosolic phospholipase A2 isoform X1 [K16342; EC 3.1.1.4]
* FGF18 (100402660): fibroblast growth factor 18 isoform X2 [K04358]
* TGFA (100402888): protransforming growth factor alpha isoform X1 [K08774]
* PTPN7 (100402923): tyrosine-protein phosphatase non-receptor type 7 isoform X1 [K18019; EC 3.1.3.48]
* ERBB4 (100402965): receptor tyrosine-protein kinase erbB-4 isoform X1 [K05085; EC 2.7.10.1]
* IRAK4 (100402978): interleukin-1 receptor-associated kinase 4 isoform X3 [K04733; EC 2.7.11.1]
* BRAF (100403091): serine/threonine-protein kinase B-raf isoform X2 [K04365; EC 2.7.11.1]
* MAP3K7 (100403175): mitogen-activated protein kinase kinase kinase 7 isoform X1 [K04427; EC 2.7.11.25]
* MAPT (100403309): microtubule-associated protein tau isoform X1 [K04380]
* INSR (100403400): insulin receptor isoform X4 [K04527; EC 2.7.10.1]
* RELB (100403406): transcription factor RelB isoform X1 [K09253]
* RPS6KA3 (100403409): ribosomal protein S6 kinase alpha-3 isoform X1 [K04373; EC 2.7.11.1]
* RET (100403596): proto-oncogene tyrosine-protein kinase receptor Ret isoform X1 [K05126; EC 2.7.10.1]
* DUSP4 (100403846): dual specificity protein phosphatase 4 [K04459; EC 3.1.3.16, 3.1.3.48]
* MECOM (100403987): histone-lysine N-methyltransferase MECOM isoform X2 [K04462; EC 2.1.1.367]
* PRKCG (100404028): protein kinase C gamma type isoform X1 [K19663; EC 2.7.11.13]
* RASGRP3 (100404102): ras guanyl-releasing protein 3 isoform X1 [K12362]
* RAC1 (100404109): ras-related C3 botulinum toxin substrate 1 isoform X1 [K04392]
* DUSP9 (100404150): dual specificity protein phosphatase 9 [K18498; EC 3.1.3.16, 3.1.3.48]
* TRAF2 (100404226): TNF receptor-associated factor 2 [K03173; EC 2.3.2.27]
* CDC42 (100404291): cell division control protein 42 homolog isoform X1 [K04393]
* TGFBR2 (100404359): TGF-beta receptor type-2 isoform X1 [K04388; EC 2.7.11.30]
* MAPK14 (100404377): mitogen-activated protein kinase 14 isoform X2 [K04441; EC 2.7.11.24]
* CACNG6 (100404392): voltage-dependent calcium channel gamma-6 subunit isoform X1 [K04871]
* AKT1 (100404447): RAC-alpha serine/threonine-protein kinase isoform X1 [K04456; EC 2.7.11.1]
* ANGPT2 (100404686): angiopoietin-2 isoform X2 [K05466]
* MKNK2 (100404740): MAP kinase-interacting serine/threonine-protein kinase 2 isoform X1 [K04372; EC 2.7.11.1]
* MAP3K6 (100404784): mitogen-activated protein kinase kinase kinase 6 isoform X5 [K04425; EC 2.7.11.25]
* MAPK8IP1 (100404808): C-Jun-amino-terminal kinase-interacting protein 1 isoform X1 [K04434]
* MAPK3 (100404815): mitogen-activated protein kinase 3 [K04371; EC 2.7.11.24]
* FASLG (100404850): tumor necrosis factor ligand superfamily member 6 [K04389]
* 100404965: stathmin 1 [K04381]
* MAPK13 (100405093): mitogen-activated protein kinase 13 isoform X1 [K04441; EC 2.7.11.24]
* MAP4K2 (100405174): mitogen-activated protein kinase kinase kinase kinase 2 isoform X1 [K04414; EC 2.7.11.1]
* NFATC1 (100405187): nuclear factor of activated T-cells, cytoplasmic 1 isoform X2 [K04446]
* MAPK8IP2 (100405197): C-Jun-amino-terminal kinase-interacting protein 2 isoform X1 [K04435]
* GADD45G (100405303): growth arrest and DNA damage-inducible protein GADD45 gamma [K04402]
* PPM1A (100405518): protein phosphatase 1A isoform X2 [K04457; EC 3.1.3.16]
* PAK2 (100405552): serine/threonine-protein kinase PAK 2 [K04410; EC 2.7.11.1]
* FGF7 (100405886): fibroblast growth factor 7 [K04358]
* HRAS (100406017): GTPase HRas [K02833]
* CSF1R (100406047): macrophage colony-stimulating factor 1 receptor isoform X1 [K05090; EC 2.7.10.1]
* 100406069: heat shock 70 kDa protein 1A [K03283]
* MAP3K5 (100406322): mitogen-activated protein kinase kinase kinase 5 isoform X2 [K04426; EC 2.7.11.25]
* MAP4K1 (100406325): mitogen-activated protein kinase kinase kinase kinase 1 isoform X1 [K04408; EC 2.7.11.1]
* IL1A (100406401): interleukin-1 alpha [K04383]
* CACNA1E (100406548): voltage-dependent R-type calcium channel subunit alpha-1E isoform X1 [K04852]
* MAP3K2 (100406711): mitogen-activated protein kinase kinase kinase 2 [K04420; EC 2.7.11.25]
* CACNA1C (100406735): voltage-dependent L-type calcium channel subunit alpha-1C isoform X36 [K04850]
* IL1B (100406769): interleukin-1 beta isoform X1 [K04519]
* NFATC3 (100406801): nuclear factor of activated T-cells, cytoplasmic 3 isoform X1 [K17333]
* DUSP3 (100406940): dual specificity protein phosphatase 3 [K17614; EC 3.1.3.16, 3.1.3.48]
* KDR (100407045): vascular endothelial growth factor receptor 2 isoform X1 [K05098; EC 2.7.10.1]
* HSPA1B (100407165): heat shock 70 kDa protein 1B [K03283]
* RPS6KA6 (100407189): LOW QUALITY PROTEIN: ribosomal protein S6 kinase alpha-6 [K04373; EC 2.7.11.1]
* STK4 (100407296): serine/threonine-protein kinase 4 isoform X1 [K04411]
* PRKACB (100407692): cAMP-dependent protein kinase catalytic subunit beta isoform X1 [K04345; EC 2.7.11.11]
* MYC (100407754): myc proto-oncogene protein [K04377]
* VEGFD (100407908): vascular endothelial growth factor D isoform X1 [K05449]
* RPS6KA1 (100407933): ribosomal protein S6 kinase alpha-1 isoform X1 [K04373; EC 2.7.11.1]
* MKNK1 (100407935): MAP kinase-interacting serine/threonine-protein kinase 1 isoform X1 [K04372; EC 2.7.11.1]
* TAOK3 (100408063): serine/threonine-protein kinase TAO3 isoform X1 [K04429; EC 2.7.11.1]
* 100408115: cAMP-dependent protein kinase catalytic subunit gamma-like [K04345; EC 2.7.11.11]
* HSPB1 (100408221): heat shock protein beta-1 [K04455]
* IGF1R (100408399): insulin-like growth factor 1 receptor isoform X3 [K05087; EC 2.7.10.1]
* PTPN5 (100408421): tyrosine-protein phosphatase non-receptor type 5 isoform X1 [K18018; EC 3.1.3.48]
* CACNA2D2 (100408470): voltage-dependent calcium channel subunit alpha-2/delta-2 isoform X3 [K04859]
* MET (100408551): hepatocyte growth factor receptor [K05099; EC 2.7.10.1]
* MAP3K12 (100408788): mitogen-activated protein kinase kinase kinase 12 isoform X1 [K04423; EC 2.7.11.25]
* CACNA1H (100408935): voltage-dependent T-type calcium channel subunit alpha-1H isoform X6 [K04855]
* NRTN (100409110): neurturin [K25414]
* 100409206: cAMP-dependent protein kinase catalytic subunit gamma-like [K04345; EC 2.7.11.11]
* BDNF (100409412): brain-derived neurotrophic factor isoform X2 [K04355]
* FGF4 (100409540): fibroblast growth factor 4 [K04358]
* DUSP2 (100409549): dual specificity protein phosphatase 2 [K04459; EC 3.1.3.16, 3.1.3.48]
* MAP3K3 (100409608): mitogen-activated protein kinase kinase kinase 3 isoform X1 [K04421; EC 2.7.11.25]
* ERBB3 (100409758): receptor tyrosine-protein kinase erbB-3 [K05084; EC 2.7.10.1]
* DUSP6 (100409879): dual specificity protein phosphatase 6 [K21946; EC 3.1.3.16, 3.1.3.48]
* FGFR3 (100409938): fibroblast growth factor receptor 3 isoform X1 [K05094; EC 2.7.10.1]
* CACNA2D4 (100409999): voltage-dependent calcium channel subunit alpha-2/delta-4 isoform X1 [K04861]
* SOS2 (100410124): son of sevenless homolog 2 isoform X1 [K03099]
* PRKCB (100410136): protein kinase C beta type isoform X1 [K19662; EC 2.7.11.13]
* FGF3 (100410253): fibroblast growth factor 3 [K04358]
* CACNG3 (100410499): voltage-dependent calcium channel gamma-3 subunit [K04868]
* MAPKAPK3 (100410636): MAP kinase-activated protein kinase 3 isoform X2 [K04444; EC 2.7.11.1]
* CACNB2 (100410704): voltage-dependent L-type calcium channel subunit beta-2 isoform X1 [K04863]
* KITLG (100410844): kit ligand isoform X1 [K05461]
* FLT3LG (100411269): fms-related tyrosine kinase 3 ligand isoform X11 [K05454]
* DUSP10 (100411494): dual specificity protein phosphatase 10 [K20216; EC 3.1.3.16, 3.1.3.48]
* DUSP5 (100411575): dual specificity protein phosphatase 5 [K04459; EC 3.1.3.16, 3.1.3.48]
* KIT (100411615): mast/stem cell growth factor receptor Kit precursor [K05091; EC 2.7.10.1]
* 100411763: Ras-related protein Rap-1B [K07836]
* HSPA6 (100411854): heat shock 70 kDa protein 6 [K03283]
* RPS6KA5 (100411926): ribosomal protein S6 kinase alpha-5 isoform X1 [K04445; EC 2.7.11.1]
* EGFR (100412158): epidermal growth factor receptor isoform X1 [K04361; EC 2.7.10.1]
* PDGFRA (100412331): platelet-derived growth factor receptor alpha precursor [K04363; EC 2.7.10.1]
* MAPKAPK5 (100412389): MAP kinase-activated protein kinase 5 isoform X2 [K04442; EC 2.7.11.1]
* ELK4 (100412449): ETS domain-containing protein Elk-4 [K04376]
* GADD45B (100412572): growth arrest and DNA damage-inducible protein GADD45 beta [K04402]
* PSPN (100412817): persephin [K25416]
* PDGFA (100412906): platelet-derived growth factor subunit A isoform X4 [K04359]
* MAP2K7 (100412930): dual specificity mitogen-activated protein kinase kinase 7 isoform X1 [K04431; EC 2.7.12.2]
* EPHA2 (100412970): ephrin type-A receptor 2 isoform X1 [K05103; EC 2.7.10.1]
* ARTN (100413091): artemin isoform X1 [K25415]
* MYD88 (100413151): myeloid differentiation primary response protein MyD88 isoform X1 [K04729]
* RAP1B (100413220): ras-related protein Rap-1b [K07836]
* MEF2C (100413265): myocyte-specific enhancer factor 2C isoform X1 [K04454]
* FLT3 (100413316): receptor-type tyrosine-protein kinase FLT3 isoform X1 [K05092; EC 2.7.10.1]
* RASGRF1 (100413467): ras-specific guanine nucleotide-releasing factor 1 isoform X2 [K04349]
* MAP3K4 (100413660): mitogen-activated protein kinase kinase kinase 4 isoform X3 [K04428; EC 2.7.11.25]
* FLT1 (100413680): vascular endothelial growth factor receptor 1 isoform X1 [K05096; EC 2.7.10.1]
* GDNF (100413758): glial cell line-derived neurotrophic factor isoform X1 [K05452]
* RRAS (100413772): ras-related protein R-Ras [K07829]
* CACNG1 (100413785): voltage-dependent calcium channel gamma-1 subunit [K04866]
* ANGPT1 (100413870): angiopoietin-1 isoform X1 [K05465]
* MAP4K3 (100413973): mitogen-activated protein kinase kinase kinase kinase 3 isoform X1 [K04406; EC 2.7.11.1]
* RASA2 (100413985): ras GTPase-activating protein 2 isoform X1 [K08053]
* TAB2 (100414129): TGF-beta-activated kinase 1 and MAP3K7-binding protein 2 isoform X1 [K04404]
* CACNG4 (100414144): voltage-dependent calcium channel gamma-4 subunit [K04869]
* ATF2 (100414156): cyclic AMP-dependent transcription factor ATF-2 [K04450]
* IRAK1 (100414273): interleukin-1 receptor-associated kinase 1 isoform X1 [K04730; EC 2.7.11.1]
* FGFR4 (100414348): fibroblast growth factor receptor 4 isoform X1 [K05095; EC 2.7.10.1]
* FGF22 (100414371): fibroblast growth factor 22 isoform X3 [K04358]
* PPP5C (100414496): serine/threonine-protein phosphatase 5 [K04460; EC 3.1.3.16]
* NRAS (100414782): GTPase NRas isoform X2 [K07828]
* NLK (100414864): serine/threonine-protein kinase NLK isoform X1 [K04468; EC 2.7.11.24]
* SOS1 (100414931): son of sevenless homolog 1 isoform X1 [K03099]
* CACNA1G (100415104): voltage-dependent T-type calcium channel subunit alpha-1G isoform X10 [K04854]
* RASA1 (100415187): ras GTPase-activating protein 1 isoform X1 [K04352]
* RAF1 (100415300): RAF proto-oncogene serine/threonine-protein kinase isoform X1 [K04366; EC 2.7.11.1]
* NFKB1 (100415321): nuclear factor NF-kappa-B p105 subunit isoform X1 [K02580]
* CACNB3 (100415618): voltage-dependent L-type calcium channel subunit beta-3 isoform X3 [K04864]
* TP53 (100415710): cellular tumor antigen p53 isoform X1 [K04451]
* 100895085: stathmin 1 [K04381]
* 100895294: LOW QUALITY PROTEIN: ras-related C3 botulinum toxin substrate 1-like [K04392]
* CD14 (100895453): monocyte differentiation antigen CD14 [K04391]
* RASGRP2 (100896269): RAS guanyl-releasing protein 2 isoform X2 [K12361]
* NTRK1 (103789024): LOW QUALITY PROTEIN: high affinity nerve growth factor receptor [K03176; EC 2.7.10.1]
* JUND (103789824): transcription factor JunD [K04449]
* RASGRP4 (103789934): RAS guanyl-releasing protein 4 isoform X1 [K12363]
* 103790554: kit ligand-like [K05461]
* 103793292: protein max-like [K04453]
* CACNG5 (103793342): voltage-dependent calcium channel gamma-5 subunit isoform X1 [K04870]
* TEK (103793489): angiopoietin-1 receptor isoform X1 [K05121; EC 2.7.10.1]
* 103793637: stathmin 1 [K04381]
* 103794361: DNA damage-inducible transcript 3 protein [K04452]
* 108591807: GTPase NRas-like [K07828]
* PLA2G4B (118142760): cytosolic phospholipase A2 beta isoform X6 [K16342; EC 3.1.1.4]
* KRAS (118144179): GTPase KRas isoform X2 [K07827]
* 118151333: cAMP-dependent protein kinase catalytic subunit alpha-like [K04345; EC 2.7.11.11]
* FGF2 (118152209): fibroblast growth factor 2 isoform X1 [K18497]
* RPS6KA4 (128929001): ribosomal protein S6 kinase alpha-4 isoform X1 [K16510; EC 2.7.11.1]
* FGF19 (128929061): fibroblast growth factor 19 [K22603]
* 128931276: Ras-related protein R-Ras2 [K07830]

Compounds on the reference map, across all species:
Calcium cation; Diacylglycerol; Lipopolysaccharide; 3',5'-Cyclic AMP; D-myo-Inositol 1,4,5-trisphosphate

Name of this pathway: MAPK signaling pathway - Callithrix jacchus (white-tufted-ear marmoset)
KEGG pathway cjc04010
Class: Environmental Information Processing > Signal transduction

The mitogen-activated protein kinase (MAPK) cascade is a highly conserved module that is involved in various cellular functions, including cell proliferation, differentiation and migration. Mammals express at least four distinctly regulated groups of MAPKs, extracellular signal-related kinases (ERK)-1/2, Jun amino-terminal kinases (JNK1/2/3), p38 proteins (p38alpha/beta/gamma/delta) and ERK5, that are activated by specific MAPKKs: MEK1/2 for ERK1/2, MKK3/6 for the p38, MKK4/7 (JNKK1/2) for the JNKs, and MEK5 for ERK5. Each MAPKK, however, can be activated by more than one MAPKKK, increasing the complexity and diversity of MAPK signalling. Presumably each MAPKKK confers responsiveness to distinct stimuli. For example, activation of ERK1/2 by growth factors depends on the MAPKKK c-Raf, but other MAPKKKs may activate ERK1/2 in response to pro-inflammatory stimuli.

Diseases:
* Short-rib thoracic dysplasia (H02157)

Related pathways:
* Phosphatidylinositol signaling system; Cell cycle; p53 signaling pathway; Apoptosis; Wnt signaling pathway; TNF signaling pathway
